# Cellular respiration > oxidative phosphorylation > NADH dehydrogenase complex > non-core modules > beta subcomplex > component NDUFB2

Organism: Quercus lobata
Source: MapMan bin assignment (PLAZA 5.0)

Genes assigned to this bin (1):
- LOC115974606 (NADH dehydrogenase ubiquinone 1 beta subcomplex subunit)

Identifier: 2.4.1.4.2.2
Parent bin: Cellular respiration > oxidative phosphorylation > NADH dehydrogenase complex > non-core modules > beta subcomplex
